Histidine metabolism in Mediterranea massiliensis Marseille P2645
Subsystem of EMBL GEMs Mediterranea massiliensis Marseille P2645, a genome-scale metabolic model of Mediterranea massiliensis Marseille P2645. It holds 14 reactions and 13 genes.
The model file names no subsystems; reactions are grouped by the subsystem or pathway that their identifiers have in BiGG, VMH, KEGG or MetaCyc, so a group may be only a fragment of its pathway.

1. N-Formyl-L-glutamate amidohydrolase (NFORGLUAH), EC 3.5.1.68
   H2O + N-Formyl-L-glutamate → Formate + L-Glutamate + 2 H+  (cytosol)

2. Histidinol-phosphate transaminase (HSTPT), EC 2.6.1.9
   L-Glutamate + 3-(Imidazol-4-yl)-2-oxopropyl phosphate → 2-Oxoglutarate + L-Histidinol phosphate  (cytosol)
   Genes: hisC

3. Histidinol-phosphatase (HISTP), EC 3.1.3.15
   H2O + L-Histidinol phosphate → L-Histidinol + Phosphate  (cytosol)
   Genes: hisB or BQ7483_RS10825 or BQ7483_RS14225

4. Histidinol dehydrogenase (HISTD), EC 1.1.1.23
   H2O + L-Histidinol + 2 NAD+ → 3 H+ + L-Histidine + 2 NADH  (cytosol)
   Genes: hisD

5. Histidase r (HISDr), EC 4.3.1.3
   L-Histidine → Ammonium + Urocanate  (cytosol)
   Genes: hutH

6. Urocanase (URCN), EC 4.2.1.49
   H2O + Urocanate → 4-Imidazolone-5-propanoate  (cytosol)
   Genes: BQ7483_RS13470

7. Imidazolonepropionase (IZPN), EC 3.5.2.7
   H2O + 4-Imidazolone-5-propanoate → H+ + N-Formimidoyl-L-glutamate  (cytosol)
   Genes: hutI

8. Phosphoribosylpyrophosphate synthetase (PRPPS), EC 2.7.6.1
   ATP + Alpha-D-Ribose 5-phosphate ⇌ AMP + H+ + 5-Phospho-alpha-D-ribose 1-diphosphate  (cytosol)
   Genes: BQ7483_RS05215

9. ATP phosphoribosyltransferase (ATPPRT), EC 2.4.2.17
   ATP + 5-Phospho-alpha-D-ribose 1-diphosphate → Diphosphate + 1-(5-Phosphoribosyl)-ATP  (cytosol)
   Genes: hisG

10. Phosphoribosyl-ATP pyrophosphatase (PRATPP), EC 3.6.1.31
   H2O + 1-(5-Phosphoribosyl)-ATP → H+ + Diphosphate + 1-(5-Phosphoribosyl)-AMP  (cytosol)
   Genes: hisIE or hisD

11. Phosphoribosyl-AMP cyclohydrolase (PRAMPC), EC 3.5.4.19
   H2O + 1-(5-Phosphoribosyl)-AMP → 1-(5-Phosphoribosyl)-5-[(5-phosphoribosylamino)methylideneamino]imidazole-4-carboxamide  (cytosol)
   Genes: hisIE or hisD

12. 1-(5-phosphoribosyl)-5-[(5-phosphoribosylamino)methylideneamino)imidazole-4-carboxamide isomerase (PRMICI), EC 5.3.1.16
   1-(5-Phosphoribosyl)-5-[(5-phosphoribosylamino)methylideneamino]imidazole-4-carboxamide ⇌ 5-[(5-phospho-1-deoxyribulos-1-ylamino)methylideneamino]-1-(5-phosphoribosyl)imidazole-4-carboxamide  (cytosol)
   Genes: hisA

13. Imidazole-glycerol-3-phosphate synthase (IG3PS), EC 4.1.3.-
   L-Glutamine + 5-[(5-phospho-1-deoxyribulos-1-ylamino)methylideneamino]-1-(5-phosphoribosyl)imidazole-4-carboxamide → 5-Amino-1-(5-Phospho-D-ribosyl)imidazole-4-carboxamide + D-erythro-1-(Imidazol-4-yl)glycerol 3-phosphate + L-Glutamate + H+  (cytosol)
   Genes: hisF

14. Imidazoleglycerol-phosphate dehydratase (IGPDH), EC 4.2.1.19
   D-erythro-1-(Imidazol-4-yl)glycerol 3-phosphate → H2O + 3-(Imidazol-4-yl)-2-oxopropyl phosphate  (cytosol)
   Genes: hisB